Lipoprotein biosynthesis (diacylglyceryl transfer) in Nocardioides albus

Class: Protein modification. Proteins placed by automatic annotation (unreviewed entries).

Member: phosphatidylglycerol--prolipoprotein diacylglyceryl transferase (EC 2.5.1.145). Genes: lgt (FHS12_002277, A0A7W5A4D6)
  L-cysteinyl-[prolipoprotein] + a 1,2-diacyl-sn-glycero-3-phospho-(1'-sn-glycerol) = an S-1,2-diacyl-sn-glyceryl-L-cysteinyl-[prolipoprotein] + sn-glycerol 1-phosphate + H(+) [RHEA:56712]
